Organism: Zymomonas mobilis subsp. mobilis ZM4 = ATCC 31821. Proteins placed by automatic annotation (unreviewed entries).

Sub-pathway: D-alanine from L-alanine
Step 1 of 1: alanine racemase (EC 5.1.1.1). Genes: ZMO1592 (Q5NM44)
  L-alanine = D-alanine [RHEA:20249]

Pathway: D-alanine biosynthesis (amino-acid biosynthesis) in Zymomonas mobilis subsp. mobilis ZM4 = ATCC 31821.
